One subsystem of EMBL GEMs Granulosicoccus antarcticus IMCC3135, a genome-scale metabolic model of Granulosicoccus antarcticus IMCC3135: 15 reactions and 22 genes.
The model file names no subsystems; reactions are grouped by the subsystem or pathway that their identifiers have in BiGG, VMH, KEGG or MetaCyc, so a group may be only a fragment of its pathway.

reaction | equation | compartment | EC | gene rule | PMID
Phosphoribosylpyrophosphate synthetase | ATP + Alpha-D-Ribose 5-phosphate <-> AMP + H+ + 5-Phospho-alpha-D-ribose 1-diphosphate | cytosol | 2.7.6.1 | WP_088921791.1 | -
ATP phosphoribosyltransferase | ATP + 5-Phospho-alpha-D-ribose 1-diphosphate -> Diphosphate + 1-(5-Phosphoribosyl)-ATP | cytosol | 2.4.2.17 | WP_088920750.1 | -
Phosphoribosyl-ATP pyrophosphatase | H2O + 1-(5-Phosphoribosyl)-ATP -> H+ + Diphosphate + 1-(5-Phosphoribosyl)-AMP | cytosol | 3.6.1.31 | WP_088921243.1 | -
Phosphoribosyl-AMP cyclohydrolase | H2O + 1-(5-Phosphoribosyl)-AMP -> 1-(5-Phosphoribosyl)-5-[(5-phosphoribosylamino)methylideneamino]imidazole-4-carboxamide | cytosol | 3.5.4.19 | WP_088921244.1 | -
1-(5-phosphoribosyl)-5-[(5-phosphoribosylamino)methylideneamino)imidazole-4-carboxamide isomerase | 1-(5-Phosphoribosyl)-5-[(5-phosphoribosylamino)methylideneamino]imidazole-4-carboxamide <-> 5-[(5-phospho-1-deoxyribulos-1-ylamino)methylideneamino]-1-(5-phosphoribosyl)imidazole-4-carboxamide | cytosol | 5.3.1.16 | WP_088921246.1 | -
Imidazole-glycerol-3-phosphate synthase | L-Glutamine + 5-[(5-phospho-1-deoxyribulos-1-ylamino)methylideneamino]-1-(5-phosphoribosyl)imidazole-4-carboxamide -> 5-Amino-1-(5-Phospho-D-ribosyl)imidazole-4-carboxamide + D-erythro-1-(Imidazol-4-yl)glycerol 3-phosphate + L-Glutamate + H+ | cytosol | 4.1.3.- | WP_088921245.1 and WP_088921247.1 | -
Imidazoleglycerol-phosphate dehydratase | D-erythro-1-(Imidazol-4-yl)glycerol 3-phosphate -> H2O + 3-(Imidazol-4-yl)-2-oxopropyl phosphate | cytosol | 4.2.1.19 | WP_088922189.1 | -
Histidinol-phosphate transaminase | L-Glutamate + 3-(Imidazol-4-yl)-2-oxopropyl phosphate -> 2-Oxoglutarate + L-Histidinol phosphate | cytosol | 2.6.1.9 | WP_088915820.1 or WP_088916442.1 | -
Histidinol-phosphatase | H2O + L-Histidinol phosphate -> L-Histidinol + Phosphate | cytosol | 3.1.3.15 | WP_088916571.1 or WP_088918599.1 | -
Histidinol dehydrogenase | H2O + L-Histidinol + 2 NAD+ -> 3 H+ + L-Histidine + 2 NADH | cytosol | 1.1.1.23 | WP_088919286.1 or WP_088921027.1 or WP_088921947.1 or WP_088922078.1 | -
Histidase r | L-Histidine -> Ammonium + Urocanate | cytosol | 4.3.1.3 | WP_088919195.1 or WP_088920875.1 or WP_088921985.1 | -
Urocanase | H2O + Urocanate -> 4-Imidazolone-5-propanoate | cytosol | 4.2.1.49 | WP_088919366.1 | -
Imidazolonepropionase | H2O + 4-Imidazolone-5-propanoate -> H+ + N-Formimidoyl-L-glutamate | cytosol | 3.5.2.7 | WP_088921503.1 | -
FORGLUIH | 2 H+ + H2O + N-Formimidoyl-L-glutamate -> Ammonia + N-Formyl-L-glutamate | cytosol | 3.5.3.13 | WP_088919365.1 | -
N-Formyl-L-glutamate amidohydrolase | H2O + N-Formyl-L-glutamate -> Formate + L-Glutamate + 2 H+ | cytosol | 3.5.1.68 | - | -

Subsystem: Histidine metabolism